Organism: Solanum lycopersicum
Source: MapMan bin assignment (MapMan store resource 539)

Genes assigned to this bin (1):
- LOC101260906 (AUGMIN subunit 5)

MapMan bin: Cytoskeleton organisation > microtubular network > microtubule Tubulin heterodimer formation > Augmin gamma-Tubulin Ring Complex recruiting complex > component AUG5
Identifier: 20.1.2.2.5
Parent bin: Cytoskeleton organisation > microtubular network > microtubule Tubulin heterodimer formation > Augmin gamma-Tubulin Ring Complex recruiting complex
